Organism: Beta vulgaris
Source: MapMan bin assignment (PLAZA 5.0)

Genes assigned to this bin (1):
- EL10Ac2g03123

MapMan bin: Cell cycle organisation > mitosis and meiosis > sister chromatid separation > cohesin loading > SCC2-SCC4 adherin complex > adherin (SCC2)
Identifier: 13.3.4.2.1.1
Parent bin: Cell cycle organisation > mitosis and meiosis > sister chromatid separation > cohesin loading > SCC2-SCC4 adherin complex
